Protein glycosylation in Geodermatophilus africanus

Class: Protein modification. Proteins placed by automatic annotation (unreviewed entries).

Other members. Genes: SAMN05660209_01696 (A0A1H3G1L8)
